Organism: Litchfieldia salsa. Proteins placed by automatic annotation (unreviewed entries).

Sub-pathway: ppGpp from GTP
Step 1 of 2: GTP diphosphokinase (EC 2.7.6.5). Genes: SAMN05216565_10631 (A0A1H0V6M6)
  GTP + ATP = guanosine 3'-diphosphate 5'-triphosphate + AMP [RHEA:22088]

Not placed at a step:
Other members. Genes: SAMN05216565_101621 (A0A1H0Q807), SAMN05216565_102532 (A0A1H0S477)

Pathway: ppGpp biosynthesis (purine metabolism) in Litchfieldia salsa.
